One subsystem of AGORA2 Intestinimonas butyriciproducens ERR1022450, a genome-scale metabolic model of Intestinimonas butyriciproducens ERR1022450, version 2.01: 23 reactions and 20 genes.
Reactions are grouped by the subsystem they have in other AGORA2 strains.

1. Carbamoyl-Phosphate Synthase (Glutamine-Hydrolysing), EC 6.3.5.5
   2 ATP + L-glutamine + H2O + Bicarbonate => 2 ADP + Carbamoyl phosphate + L-glutamate + 2 H+ + phosphate  (cytoplasm)
   Genes: ERR1022450.contigs.RAST.CDS.3729 and ERR1022450.contigs.RAST.CDS.3728

2. aspartate carbamoyltransferase, EC 2.1.3.2
   L-aspartate + Carbamoyl phosphate => N-Carbamoyl-L-aspartate + H+ + phosphate  (cytoplasm)
   Genes: ERR1022450.contigs.RAST.CDS.1942

3. Dihydroorotase, EC 3.5.2.3
   (S)-dihydroorotate + H2O <=> N-Carbamoyl-L-aspartate + H+  (cytoplasm)
   Genes: ERR1022450.contigs.RAST.CDS.758

4. CTP Synthase (Glutamine), EC 6.3.4.2
   ATP + L-glutamine + H2O + UTP => ADP + CTP + L-glutamate + 2 H+ + phosphate  (cytoplasm)
   Genes: ERR1022450.contigs.RAST.CDS.1052

5. dihydoorotic acid dehydrogenase (quinone8), EC 1.3.5.2
   (S)-dihydroorotate + Ubiquinone-8 => Orotate + Ubiquinol-8  (cytoplasm)
   Genes: ERR1022450.contigs.RAST.CDS.761 and ERR1022450.contigs.RAST.CDS.762

6. Orotidine-5-phosphate pyrophosphate phosphoribosyltransferase, EC 2.4.2.10
   Orotate + 5-Phospho-alpha-D-ribose 1-diphosphate => Orotidine 5-phosphate + Diphosphate  (cytoplasm)
   Genes: ERR1022450.contigs.RAST.CDS.291

7. Orotidine-5-Phosphate Decarboxylase, EC 4.1.1.23
   H+ + Orotidine 5-phosphate => CO2 + UMP  (cytoplasm)
   Genes: ERR1022450.contigs.RAST.CDS.759

8. dihydroorotic acid (menaquinone-8), EC 1.3.5.2
   (S)-dihydroorotate + Menaquinone 8 => Menaquinol 8 + Orotate  (cytoplasm)
   Genes: ERR1022450.contigs.RAST.CDS.762 and ERR1022450.contigs.RAST.CDS.761

9. Uridine Kinase (ATP:Uridine), EC 2.7.1.213, 2.7.1.48
   ATP + Uridine => ADP + H+ + UMP  (cytoplasm)
   Genes: ERR1022450.contigs.RAST.CDS.1096 or ERR1022450.contigs.RAST.CDS.2140 or ERR1022450.contigs.RAST.CDS.190

10. cytidine kinase (dCTP:Cytidine), EC 2.7.1.48
   Cytidine + dCTP => CMP + dCDP + H+  (cytoplasm)
   Genes: ERR1022450.contigs.RAST.CDS.1096

11. cytidine kinase (dUTP:Cytidine), EC 2.7.1.48
   Cytidine + dUTP => CMP + dUDP + H+  (cytoplasm)
   Genes: ERR1022450.contigs.RAST.CDS.1096

12. cytidine kinase (dATP:Cytidine), EC 2.7.1.48
   Cytidine + dATP => CMP + dADP + H+  (cytoplasm)
   Genes: ERR1022450.contigs.RAST.CDS.1096

13. cytidine kinase (dGTP:Cytidine), EC 2.7.1.48
   Cytidine + dGTP => CMP + dGDP + H+  (cytoplasm)
   Genes: ERR1022450.contigs.RAST.CDS.1096

14. cytidine kinase (dTTP:Cytidine), EC 2.7.1.48
   Cytidine + dTTP => CMP + dTDP + H+  (cytoplasm)
   Genes: ERR1022450.contigs.RAST.CDS.1096

15. uridine kinase (GTP:Uridine), EC 2.7.1.48
   GTP + Uridine => GDP + H+ + UMP  (cytoplasm)
   Genes: ERR1022450.contigs.RAST.CDS.1096 or ERR1022450.contigs.RAST.CDS.190 or ERR1022450.contigs.RAST.CDS.2140

16. uridine kinase (ITP:Uridine), EC 2.7.1.48
   ITP(3-) + Uridine => H+ + IDP(3-) + UMP  (cytoplasm)
   Genes: ERR1022450.contigs.RAST.CDS.1096 or ERR1022450.contigs.RAST.CDS.2140 or ERR1022450.contigs.RAST.CDS.190

17. uridine kinase (UTP:Uridine), EC 2.7.1.48
   Uridine + UTP => H+ + UDP + UMP  (cytoplasm)
   Genes: ERR1022450.contigs.RAST.CDS.1096

18. uridine kinase (dCTP:Uridine), EC 2.7.1.48
   dCTP + Uridine => dCDP + H+ + UMP  (cytoplasm)
   Genes: ERR1022450.contigs.RAST.CDS.1096

19. uridine kinase (dUTP:Uridine), EC 2.7.1.48
   dUTP + Uridine => dUDP + H+ + UMP  (cytoplasm)
   Genes: ERR1022450.contigs.RAST.CDS.1096

20. uridine kinase (dATP:Uridine), EC 2.7.1.48
   dATP + Uridine => dADP + H+ + UMP  (cytoplasm)
   Genes: ERR1022450.contigs.RAST.CDS.1096

21. uridine kinase (dGTP:Uridine), EC 2.7.1.48
   dGTP + Uridine => dGDP + H+ + UMP  (cytoplasm)
   Genes: ERR1022450.contigs.RAST.CDS.1096

22. uridine kinase (dTTP:Uridine), EC 2.7.1.48
   dTTP + Uridine => dTDP + H+ + UMP  (cytoplasm)
   Genes: ERR1022450.contigs.RAST.CDS.1096

23. yUMP synthetase, EC 4.2.1.70
   alpha-D-Ribose 5-phosphate + uracil <=> H2O + Pseudouridine 5-phosphate  (cytoplasm)
   Genes: (ERR1022450.contigs.RAST.CDS.3812 and ERR1022450.contigs.RAST.CDS.513) or (ERR1022450.contigs.RAST.CDS.3440 and (ERR1022450.contigs.RAST.CDS.2127 or ERR1022450.contigs.RAST.CDS.2922 or ERR1022450.contigs.RAST.CDS.2218) and ERR1022450.contigs.RAST.CDS.3474 and unknown genes and ERR1022450.contigs.RAST.CDS.732)

Subsystem: Pyrimidine synthesis